Organism: Arabidopsis thaliana
Source: MapMan bin assignment (MapMan store resource 532)

Genes assigned to this bin (6):
AFO, CRC, INO, YAB2, YAB3, YAB5

MapMan bin: RNA biosynthesis > transcriptional regulation > C2C2 transcription factor superfamily > transcription factor (YABBY)
Identifier: 15.5.1.4
Parent bin: RNA biosynthesis > transcriptional regulation > C2C2 transcription factor superfamily
